Organism: Streptomyces glaucescens. Proteins placed by automatic annotation (unreviewed entries).

Member: glucose-1-phosphate adenylyltransferase (EC 2.7.7.27). Genes: glgC (SGLAU_29160, A0A089Z7K8)
  alpha-D-glucose 1-phosphate + ATP + H(+) = ADP-alpha-D-glucose + diphosphate [RHEA:12120]
Member: maltokinase (EC 2.7.1.175). Genes: SGLAU_02540 (A0A089X3Y6), SGLAU_07025 (A0A089YUY4), SGLAU_23360 (A0A089Z495)
  D-maltose + ATP = alpha-maltose 1-phosphate + ADP + H(+) [RHEA:31915]
Other members. Genes: glgB2 (SGLAU_02545, A0A089WYL1), glgB1 (SGLAU_23355, A0A089XHE6)

Pathway: glycogen biosynthesis (glycan biosynthesis) in Streptomyces glaucescens.
